Lipid metabolism > lipid degradation > glycerol metabolism > glycerol kinase
Lolium perenne, MapMan bin assignment (PLAZA 5.0)

Identifier: 5.7.4.2
Parent bin: Lipid metabolism > lipid degradation > glycerol metabolism

Genes assigned to this bin (1):
- V3.Lp_chr2_0G22756
